# Coenzyme metabolism > tetrapyrrol biosynthesis > heme synthesis and modification > heme oxygenase

Organism: Cyanidioschyzon merolae
Source: MapMan bin assignment (Mercator4 X4, Ensembl Plants 39)

Genes assigned to this bin (1):
- CYME_CMH209C (heme oxygenase)

Identifier: 7.12.5.2
Parent bin: Coenzyme metabolism > tetrapyrrol biosynthesis > heme synthesis and modification
